CDP-diacylglycerol biosynthesis in Granulicella rosea

Class: Phospholipid metabolism. Proteins placed by automatic annotation (unreviewed entries).

Sub-pathway: CDP-diacylglycerol from sn-glycerol 3-phosphate
Step 3 of 3: phosphatidate cytidylyltransferase (EC 2.7.7.41). Genes: SAMN05421770_101740 (A0A239E2J4)
  a 1,2-diacyl-sn-glycero-3-phosphate + CTP + H(+) = a CDP-1,2-diacyl-sn-glycerol + diphosphate [RHEA:16229]
